Map3k5
Organism: Mus musculus (translated from human by orthology)
Identifier: O35099
Protein name: Mitogen-activated protein kinase kinase kinase 5

Regulation collected from pathway and interaction resources:
Map3k5 (Mitogen-activated protein kinase kinase kinase 5) activates Map3k5 [BioGRID, DIP, HINT, HPRD, HPRD-phos, InnateDB, IntAct, Kinexus, Lit-BM-17, NetPath, PhosphoSite, SIGNOR, dbPTM, iPTMnet, phosphoELM; PMID 11920685, 17937911, 19805025, 11336675, 12624112, 14761963, 16142216, 16316999, 17541429, 21771788, 23147077, 23776076, 25633196, 28242696, 28291695, 28337323, 29348070, 30024858, 31710475, 32292554, 32738982, 38536085, 9743501, 10411906, 15755722, 18083107, 18669648, 11416155, 11689443, 17724081, 20213747, 25098452, 10688666, 21738216, 9564042, 14688258, 15094778, 15782121, 16648474, 17671211, 19004820, 19287004, 19590015, 19920149, 19935702, 23608533, 24985705, 27514745, 28888991, 33399853, 17210579, 18948261, 19369195]
Txn (Thioredoxin) inhibits Map3k5 [BioGRID, HINT, HPRD, InnateDB, IntAct, KEGG-MEDICUS, Lit-BM-17, NetPath, SPIKE, Wang; PMID 15696199, 30186746, 34837535, 12089063, 12244106, 17724081, 19805025, 19880523, 21771788, 22095282, 9564042, 12077134, 10843682, 11689443, 17331951, 19018770, 20385180, 23291592, 25098452]
Traf2 (TNF receptor-associated factor 2) activates (majority of sources) or inhibits Map3k5 [ACSN, BioGRID, Cui2007, DIP, HINT, HPRD, InnateDB, IntAct, KEGG, KEGG-MEDICUS, NetPath, SIGNOR, SPIKE, Wang; PMID 15310755, 18292600, 9774977, 17015619, 19805025, 16636664, 17700517, 22095282, 10523862, 10688666, 17724081, 16713569]
Daxx activates Map3k5 [BioGRID, Cui2007, HINT, HPRD, IntAct, KEGG, Lit-BM-17, SIGNOR, SPIKE, SignaLink3, Wang; PMID 19789334, 27488634, 11003656, 11495919, 9743501, 25241761, 15258908, 15983381, 17145710, 21071413, 23331499]
Map2k6 (Dual specificity mitogen-activated protein kinase kinase 6) acts on Map3k5 [HINT, HPRD, KEGG, Lit-BM-17, PhosphoPoint; PMID 11689443, 12820963, 15866172, 16142216, 17325029, 20213747, 22095282, 25098452, 25633196]
Pim1 (Serine/threonine-protein kinase pim-1) inhibits Map3k5 [HPRD, PhosphoSite, REACH, RLIMS-P, SIGNOR, Sparser, dbPTM, iPTMnet, phosphoELM; PMID 11154276, 12697749, 14500571, 16532036, 26912789, 30205811, 19749799, 25749412]
Ppp3r1 (Calcineurin subunit B type 1) acts on Map3k5 [ACSN, HPRD; PMID 11796223, 14627704, 14741051, 15036616, 16648474, 17593948, 17662023]
Traf6 (TNF receptor-associated factor 6) activates Map3k5 [ACSN, BioGRID, HINT, HPRD, InnateDB, SPIKE, Wang; PMID 15310755, 18292600, 9774977, 36645975, 10523862, 10921914, 17724081]
Map3k6 activates Map3k5 [HINT, HPRD, InnateDB, Lit-BM-17, REACH, SIGNOR, SPIKE, Wang, iPTMnet; PMID 11689443, 17210579, 25852190, 9875215, 19935702, 22286106]
Dab2ip activates Map3k5 [ACSN, DOMINO, HINT, HPRD, InnateDB, KEGG, SIGNOR, SPIKE, Wang; PMID 15310755, 18292600, 9774977, 12813029, 27858941]
Akt1 (RAC-alpha serine/threonine-protein kinase) inhibits Map3k5 [HPRD, HPRD-phos, InnateDB, Kinexus, PhosphoPoint, PhosphoSite, REACH, SIGNOR, Sparser, Wang, iPTMnet, phosphoELM; PMID 11154276, 14500571, 17184578, 30677014]
Ern1 (Serine/threonine-protein kinase/endoribonuclease IRE1) acts on Map3k5 [BioGRID, HPRD, Lit-BM-17, PhosphoPoint, REACH; PMID 12050113, 25241761, 25797626, 27009865]
Ppp2r2b (Serine/threonine-protein phosphatase 2A 55 kDa regulatory subunit B beta isoform) acts on Map3k5 [ACSN, SIGNOR; PMID 10411906, 12813029, 18292600, 27858941]
Ywhaq (14-3-3 protein theta) inhibits Map3k5 [HINT, HPRD, InnateDB, Lit-BM-17, SPIKE, Wang; PMID 15023544, 17389591, 19880523, 17145710]
Igf1r acts on Map3k5 [ACSN, HPRD; PMID 11274345, 12556535, 12655147]
Tradd (Tumor necrosis factor receptor type 1-associated DEATH domain protein) activates Map3k5 [ACSN, Wang; PMID 15310755, 18292600, 9774977]
Arrb1 activates Map3k5 [Cui2007, Lit-BM-17, SPIKE, Wang; PMID 19306926, 19782076]
Fas (Tumor necrosis factor receptor superfamily member 6) activates Map3k5 [Lit-BM-17, SIGNOR, Wang; PMID 11495919, 25241761]
Mapk1 (Mitogen-activated protein kinase 1) activates Map3k5 [SignaLink3; PMID 16709866, 23331499]
Pdk1 ([Pyruvate dehydrogenase (acetyl-transferring)] kinase isozyme 1, mitochondrial) acts on Map3k5 [HPRD, Kinexus, PhosphoSite, phosphoELM; PMID 11920685, 15755722]
Pdpk1 (3-phosphoinositide-dependent protein kinase 1) acts on Map3k5 [PhosphoSite, iPTMnet, phosphoELM; PMID 11920685, 15755722]
Ppp5c (Serine/threonine-protein phosphatase 5) inhibits Map3k5 [ACSN, DEPOD, HPRD, KEGG, SIGNOR, Wang; PMID 11689443, 17456047]
Rb1 (Retinoblastoma-associated protein) inhibits Map3k5 [LMPID, NetPath, Wang; PMID 15210709, 21738216]
Cdc25a (M-phase inducer phosphatase 1) inhibits Map3k5 [HPRD, Lit-BM-17, Wang; PMID 11416155]
Cdc25c (M-phase inducer phosphatase 3) inhibits Map3k5 [SIGNOR; PMID 32518522]
Cdkn1a (Cyclin-dependent kinase inhibitor 1) inhibits Map3k5 [HPRD, KEGG; PMID 12820963]
Dusp12 (Dual specificity protein phosphatase 12) inhibits Map3k5 [SIGNOR; PMID 33811209]
Dyrk1a (Dual specificity tyrosine-phosphorylation-regulated kinase 1A) activates Map3k5 [SIGNOR; PMID 22110360]
E2f1 (Transcription factor E2F1) activates Map3k5 [SPIKE; PMID 16912047]
Eif2ak2 (Interferon-induced, double-stranded RNA-activated protein kinase) acts on Map3k5 [HPRD, PhosphoPoint; PMID 12473108]
Glrx (Glutaredoxin-1) inhibits Map3k5 [HPRD, SPIKE; PMID 12244106]
Gspt1 (Eukaryotic peptide chain release factor GTP-binding subunit ERF3A) activates Map3k5 [InnateDB, Wang; PMID 17700517]
Hspa2 (Heat shock-related 70 kDa protein 2) inhibits Map3k5 [SIGNOR; PMID 12391142]
Ifng (Interferon gamma) activates Map3k5 [Sparser, Wang; PMID 19287004]
Jak1 activates Map3k5 [InnateDB, PhosphoSite, REACH, Wang, iPTMnet; PMID 19287004]
Jak2 (Tyrosine-protein kinase JAK2) inhibits Map3k5 [InnateDB, PhosphoSite, REACH, RLIMS-P, SIGNOR, Sparser, iPTMnet; PMID 19287004]
Lrrk2 (Leucine-rich repeat serine/threonine-protein kinase 2) activates Map3k5 [PhosphoSite, SIGNOR; PMID 28888991]
Map3k2 acts on Map3k5 [DOMINO, HPRD, PhosphoPoint, SPIKE; PMID 12912994]
Map3k3 (Mitogen-activated protein kinase kinase kinase 3) acts on Map3k5 [DOMINO, HPRD, PhosphoPoint, SPIKE; PMID 12912994]
Pgam5 (Serine/threonine-protein phosphatase PGAM5, mitochondrial) activates Map3k5 [DEPOD, SIGNOR; PMID 19590015]
Ppm1l (Protein phosphatase 1L) inhibits Map3k5 [DEPOD, SIGNOR; PMID 17456047]
Ppp3ca (Protein phosphatase 3 catalytic subunit alpha) acts on Map3k5 [Kinexus; PMID 10411906]
Ptpn11 (Tyrosine-protein phosphatase non-receptor type 11) activates Map3k5 [InnateDB, SIGNOR; PMID 19287004]
Raf1 (RAF proto-oncogene serine/threonine-protein kinase) inhibits Map3k5 [HINT, HPRD, InnateDB, SIGNOR, Wang; PMID 11427728]
Rps6ka3 (Ribosomal protein S6 kinase alpha-3) inhibits Map3k5 [PhosphoSite, SIGNOR, iPTMnet; PMID 23608533]
Sco2 (Cytochrome c oxidase assembly protein SCO2) activates Map3k5 [SignaLink3; PMID 23319048]
Slk (STE20-like serine/threonine-protein kinase) activates Map3k5 [SIGNOR; PMID 16316999]
Tnf (Tumor necrosis factor) activates Map3k5 [REACH, Wang; PMID 26134265]
Signalling regulators without a cited paper, each inhibits Map3k5: Akt3 [KEGG, Wang]; Cdk1, Ppt1, Slc12a9 [KEGG]; Ghrl, S100b [Wang]
Signalling regulators without a cited paper, each acts on Map3k5: Atm [SPIKE]; Melk [iPTMnet]; Prkd1 [PhosphoSite, iPTMnet]
Signalling regulators without a cited paper, each activates (majority of sources) or inhibits Map3k5: Casp8 [Cui2007, Wang]
Signalling regulators without a cited paper, each activates Map3k5: Cd40lg, Cdc42, Irf2bpl, Magi2, Pdcd6ip, Prkaca, Pttg1, Rac2, Scyl1, Smim40, Smim40-ps [KEGG]; Fgf2, Il10, Il10ra, Il10rb, Map4k1, Map4k5, Tnfrsf1a, Tnfrsf9, Tnfsf9 [Wang]; Gna13 [Cui2007, Wang]
E2f1 (Transcription factor E2F1) induces transcription of Map3k5 [DoRothEA-A, ENCODE-proximal, HTRI, HTRIdb, PAZAR, Pavlidis2021, TFactS, TRRUST, DoRothEA confidence A; PMID 16476732, 16512785, 17287612, 19610065]
Ar (Androgen receptor) regulates transcription of Map3k5 [HTRIdb; PMID 20610535]
E2f2 (Transcription factor E2F2) induces transcription of Map3k5 [DoRothEA-A, HTRI, HTRIdb, TFactS, TRRUST, DoRothEA confidence A; PMID 16512785]
E2f3 induces transcription of Map3k5 [ARACNe-GTEx, DoRothEA-A, HTRI, HTRIdb, TFactS, TRRUST, DoRothEA confidence A; PMID 16512785]
E2f4 (Transcription factor E2F4) induces transcription of Map3k5 [DoRothEA-A, HTRI, HTRIdb, PAZAR, TFactS, TRRUST, DoRothEA confidence A; PMID 16512785]
Foxp3 (Forkhead box protein P3) regulates transcription of Map3k5 [HTRIdb; PMID 20554955]
Rb1 (Retinoblastoma-associated protein) induces transcription of Map3k5 [TRRUST; PMID 19610065]
Phosphorylation at Ser90 by Pim1 [HPRD, PhosphoSite, REACH, RLIMS-P, SIGNOR, Sparser, dbPTM, phosphoELM; PMID 19749799, 25749412, 26912789, 11154276, 12697749]; Akt1 [HPRD, KEA, PhosphoSite, REACH, SIGNOR, Sparser, phosphoELM; PMID 11154276, 14500571, 17184578, 30677014]; Akt2 [SIGNOR; PMID 12697749]; Rps6ka3 [PhosphoSite, SIGNOR; PMID 23608533]; Pdk1 [HPRD, PhosphoSite, phosphoELM]
Dephosphorylation at Tyr725 by Ptpn11 [SIGNOR; PMID 19287004]
Phosphorylation at Tyr725 by Jak2 [SIGNOR; PMID 19287004]
Phosphorylation at Thr820 by Map3k5 [SIGNOR; PMID 17937911]
Dephosphorylation at Thr843 by Ppp5c [SIGNOR; PMID 11689443]
Dephosphorylation at Thr845 by Pgam5 [SIGNOR; PMID 19590015]; Ppp5c [SIGNOR; PMID 11689443]; Ppm1l [SIGNOR; PMID 17456047]
Phosphorylation at Thr845 by Map3k5 [HPRD, KEA, PhosphoSite, RLIMS-P, SIGNOR, phosphoELM; PMID 11920685, 15755722, 17456047, 17937911, 19805025, 22654913, 25901786, 25982447, 27655673]; Pdpk1 [KEA, PhosphoSite, phosphoELM; PMID 11920685, 15755722]; Map3k6 [REACH, SIGNOR; PMID 17210579, 22286106]; Pdk1 [HPRD, KEA, PhosphoSite, phosphoELM; PMID 11920685, 15755722]; Ppp5c [SIGNOR; PMID 11689443]; Ppm1l [SIGNOR; PMID 17456047]; Map3k6 [SIGNOR; PMID 17210579]; Melk [PhosphoSite]; Prkd1 [PhosphoSite]; Lrrk2 [PhosphoSite]
Dephosphorylation at Thr849 by Ppp5c [SIGNOR; PMID 11689443]
Phosphorylation at Thr849 by Map3k5 [HPRD, KEA, PhosphoSite, RLIMS-P, SIGNOR; PMID 11920685, 17937911]; Ppp5c [SIGNOR; PMID 11689443]
Phosphorylation at Ser973 by Map3k5 [BEL-Large-Corpus, HPRD, KEA, PhosphoSite, phosphoELM; PMID 10411906]; Ppp2r2b [SIGNOR; PMID 27858941]; Ppp3ca [KEA; PMID 10411906]; Pdpk1 [PhosphoSite]; Prkaca [PhosphoSite]; Pdk1 [HPRD, PhosphoSite, phosphoELM]
Phosphorylation at Ser993 by Prkaca [PhosphoSite]
Phosphorylation at Ser1036 by Map3k5 [KEA; PMID 18669648]
Binding partners, no direction known: App [InnateDB, Lit-BM-17, SPIKE; PMID 16049941, 25241761, 17145710]; Cib1 [DIP, HINT, IntAct, Lit-BM-17; PMID 19805025, 29644863]; Crebbp [SPIKE; PMID 20936779]; Dmd [SPIKE; PMID 20936779]; Ep300 [SPIKE; PMID 20936779]; Socs1 [HINT, InnateDB; PMID 16407264, 19287004]; Tnfrsf1b [SPIKE, Wang; PMID 12517920]; Ywhab [HINT, IntAct, Lit-BM-17; PMID 15023544, 21771788, 35271311]; Ywhag [HINT, InnateDB, IntAct; PMID 19935702, 33961781, 35271311]